Glycine biosynthesis in Streptomyces phaeolivaceus

Class: Amino-acid biosynthesis. Proteins placed by automatic annotation (unreviewed entries).

Sub-pathway: glycine from L-serine
Step 1 of 1: glycine hydroxymethyltransferase (EC 2.1.2.1). Genes: glyA (F9278_00925, A0A5P8JVU6), glyA (F9278_31325, A0A5P8K9I6), glyA (F9278_33850, A0A5P8KCJ4), glyA (F9278_34710, A0A5P8KCY2)
  (6R)-5,10-methylene-5,6,7,8-tetrahydrofolate + glycine + H2O = (6S)-5,6,7,8-tetrahydrofolate + L-serine [RHEA:15481]
